Mannose degradation

Organism: Capsicum annuum
Source: Plant Reactome R-CAN-1119595; GO: mannose catabolic process (GO:0019309)

Inferred computationally, by protein orthology, from the curated rice pathway; names of forms and residue numbers follow that pathway's proteins.

Part of: Carbohydrate metabolism

Steps in order:

(1) Mannokinase
Equation: Man + ATP → Man6P + ADP
Compartment: cytosol
Catalyst: LOC107848321, mannokinase activity (EC 2.7.1.7)
Where:
  Man = D-mannopyranose
  Man6P = D-mannopyranose 6-phosphate(2-)
Followed by: step 2
Leads on, in another pathway, to: Conversion of M6P to M1P (in GDP-mannose metabolism); Conversion of F6P to M6P (in GDP-mannose metabolism)

(2) mannose-6-phosphate->fructose-6-phosphate
Equation: Man6P → Fru(6)P
Compartment: cytosol
Where:
  Fru(6)P = beta-D-fructofuranose 6-phosphate(2-)
Follows, from another pathway: Conversion of G6P to F6P (in Ascorbate biosynthesis)

Genes (1): LOC107848321